Protein homeostasis > autophagy > phagophore expansion
Medicago truncatula, MapMan bin assignment (PLAZA 5.0)

Identifier: 19.3.3
Parent bin: Protein homeostasis > autophagy
Child terms with annotated genes: Protein homeostasis > autophagy > phagophore expansion > ATG8-binding cargo receptor activities (19); Protein homeostasis > autophagy > phagophore expansion > ATG8/12-activating E1 protein (ATG7) (1); Protein homeostasis > autophagy > phagophore expansion > ATG12-ATG5-ATG16 conjugation system (6); Protein homeostasis > autophagy > phagophore expansion > ATG8-phosphatidylethanolamine conjugation system (10); Protein homeostasis > autophagy > phagophore expansion > membrane shuttling (12)

Protein homeostasis > autophagy > phagophore expansion > ATG8-binding cargo receptor activities (19):
- Medtr4g104900
- Medtr2g027720
- Medtr4g011870
- Medtr8g432670
- Medtr8g070760
- Medtr4g104890
- Medtr4g006310
- Medtr4g102810
- Medtr4g104960
- Medtr4g104990
- Medtr2g091180
- Medtr7g077860
- Medtr4g104980
- Medtr4g104940
- Medtr4g104950
- Medtr8g463800
- Medtr4g006220
- Medtr4g079720
- Medtr4g104880

Protein homeostasis > autophagy > phagophore expansion > ATG8/12-activating E1 protein (ATG7) (1):
- Medtr0003s0540

Protein homeostasis > autophagy > phagophore expansion > ATG12-ATG5-ATG16 conjugation system (6):
Medtr4g104380 Medtr3g075400 Medtr5g076920 Medtr8g020500 Medtr4g007500 Medtr8g010140

Protein homeostasis > autophagy > phagophore expansion > ATG8-phosphatidylethanolamine conjugation system (10):
- Medtr4g048510
- Medtr4g123760
- Medtr2g088230
- Medtr4g036265
- Medtr7g096540
- Medtr1g086310
- Medtr4g101090
- Medtr4g037225
- Medtr2g023430
- Medtr7g081230

Protein homeostasis > autophagy > phagophore expansion > membrane shuttling (12):
Medtr7g108520, Medtr3g093590, Medtr1g083230, Medtr1g089110, Medtr2g082770, Medtr4g130190, Medtr1g088855, Medtr4g086370, Medtr7g096680, Medtr1g070160, Medtr3g071640, Medtr1g082300
